Pathway: Pyrimidine metabolism - Clostridium sp. AWRP
KEGG pathway clos00240
Organism: Clostridium sp. AWRP (Prokaryotes > Bacteria > Clostridia > Clostridium)
Derived from the reference map by orthology, which does not show that the pathway is active here.
Class: Metabolism > Nucleotide metabolism

De novo pyrimidine biosynthesis, glutamine (+ PRPP) => UMP (module M00051, complete in this genome)
Step 1: L-Glutamine => Carbamoyl phosphate. 2 ATP + L-Glutamine + HCO3- + H2O <=> 2 ADP + Orthophosphate + L-Glutamate + Carbamoyl phosphate (R00575, EC 6.3.5.5). Catalysed by carbamoyl-phosphate synthase large subunit: carB (DMR38_01860), carB (DMR38_13030); carbamoyl-phosphate synthase small subunit: carA (DMR38_01855), carA (DMR38_13035).
Step 2: Carbamoyl phosphate => N-Carbamoyl-L-aspartate. Carbamoyl phosphate + L-Aspartate <=> Orthophosphate + N-Carbamoyl-L-aspartate (R01397, EC 2.1.3.2). Catalysed by aspartate carbamoyltransferase catalytic subunit: pyrB (DMR38_17940); aspartate carbamoyltransferase regulatory subunit: DMR38_17935.
Step 3: N-Carbamoyl-L-aspartate <=> (S)-Dihydroorotate. (S)-Dihydroorotate + H2O <=> N-Carbamoyl-L-aspartate (R01993, EC 3.5.2.3). Catalysed by dihydroorotase: DMR38_18590.
Step 4: (S)-Dihydroorotate <=> Orotate. (S)-Dihydroorotate + NAD+ <=> Orotate + H+ + NADH (R01869, EC 1.3.1.14). Catalysed by dihydroorotate dehydrogenase electron transfer subunit: DMR38_17925; dihydroorotate dehydrogenase (NAD+) catalytic subunit: DMR38_17920.
Step 5: Orotate + 5-Phospho-alpha-D-ribose 1-diphosphate <=> Orotidine 5'-phosphate. Orotidine 5'-phosphate + Diphosphate <=> Orotate + 5-Phospho-alpha-D-ribose 1-diphosphate (R01870, EC 2.4.2.10). Catalysed by orotate phosphoribosyltransferase: DMR38_17915.
Step 6: Orotidine 5'-phosphate => UMP. Orotidine 5'-phosphate <=> UMP + CO2 (R00965, EC 4.1.1.23). Catalysed by orotidine-5'-phosphate decarboxylase: pyrF (DMR38_17930).

Pyrimidine degradation, uracil => beta-alanine, thymine => 3-aminoisobutanoate (module M00046, partly present)
Step 1: Uracil <=> 5,6-Dihydrouracil. 5,6-Dihydrouracil + NAD+ <=> Uracil + NADH + H+ (R00977, EC 1.3.1.1). Catalysed by dihydropyrimidine dehydrogenase (NAD+) subunit PreA: preA (DMR38_17990).
Step 2: 5,6-Dihydrouracil <=> 3-Ureidopropionate. 5,6-Dihydrouracil + H2O <=> 3-Ureidopropionate (R02269, EC 3.5.2.2). Catalysed by dihydropyrimidinase: hydA (DMR38_12215), hydA (DMR38_18000).
Step 3: 3-Ureidopropionate => beta-Alanine. 3-Ureidopropionate + H2O <=> beta-Alanine + CO2 + Ammonia (R00905, EC 3.5.1.6). Catalysed by beta-ureidopropionase / N-carbamoyl-L-amino-acid hydrolase: DMR38_18010.
Step 4: New starting compound: Thymine <=> (R)-5,6-Dihydrothymine. (R)-5,6-Dihydrothymine + NAD+ <=> Thymine + NADH + H+ (R11026, EC 1.3.1.1). Catalysed by dihydropyrimidine dehydrogenase (NAD+) subunit PreA: preA.
Step 5: (R)-5,6-Dihydrothymine <=> (R)-3-Ureidoisobutyrate. (R)-5,6-Dihydrothymine + H2O <=> (R)-3-Ureidoisobutyrate (R03055, EC 3.5.2.2). Catalysed by dihydropyrimidinase: hydA.
Step 6: (R)-3-Ureidoisobutyrate => (R)-3-Amino-2-methylpropanoate. (R)-3-Ureidoisobutyrate + H2O <=> (R)-3-Amino-2-methylpropanoate + CO2 + Ammonia (R04666, EC 3.5.1.6). Catalysed by beta-ureidopropionase / N-carbamoyl-L-amino-acid hydrolase: DMR38_18010.

Pyrimidine ribonucleotide biosynthesis, UMP => UDP/UTP,CDP/CTP (module M00052, partly present)
Step 1: UMP <=> UDP. ATP + UMP <=> ADP + UDP (R00158, EC 2.7.4.22). Catalysed by uridylate kinase: DMR38_06605.
Step 2: UDP <=> UTP. Reaction R00156. No gene is listed for this step.
Step 3: UTP => CTP. ATP + UTP + Ammonia <=> ADP + Orthophosphate + CTP (R00571, EC 6.3.4.2). Catalysed by CTP synthase: DMR38_00995. Alternatively: ATP + UTP + L-Glutamine + H2O <=> ADP + Orthophosphate + CTP + L-Glutamate (R00573, EC 6.3.4.2). Catalysed by CTP synthase: DMR38_00995.
Step 4: CTP <=> CDP. Reaction R00570. No gene is listed for this step.

Further reactions
UDP => dUDP. dUDP + Thioredoxin disulfide + H2O <=> Thioredoxin + UDP (R02018, EC 1.17.4.1). Catalysed by ribonucleoside-diphosphate reductase alpha chain: DMR38_03270.
dUTP => dUMP. dUTP + H2O <=> dUMP + Diphosphate (R02100, EC 3.6.1.23). Catalysed by dUTP diphosphatase: DMR38_04690.
dTMP => dTDP. ATP + dTMP <=> ADP + dTDP (R02094, EC 2.7.4.9). Catalysed by dTMP kinase: DMR38_00620.
Uracil => UMP. UMP + Diphosphate <=> Uracil + 5-Phospho-alpha-D-ribose 1-diphosphate (R00966, EC 2.4.2.9). Catalysed by uracil phosphoribosyltransferase: DMR38_01055; pyrimidine operon attenuation protein / uracil phosphoribosyltransferase: pyrR (DMR38_05010).
UMP => Uridine. UMP + H2O <=> Uridine + Orthophosphate (R00963, EC 3.1.3.5). Catalysed by 5'/3'-nucleotidase: surE (DMR38_17385).
Uridine => UMP. ATP + Uridine <=> ADP + UMP (R00964, EC 2.7.1.48). Catalysed by uridine kinase: DMR38_01310.
Uridine => UMP. UTP + Uridine <=> UDP + UMP (R00967). Catalysed by uridine kinase: DMR38_01310.
Uridine => UMP. GTP + Uridine <=> GDP + UMP (R00968, EC 2.7.1.48). Catalysed by uridine kinase: DMR38_01310.
Uridine => UMP. ITP + Uridine <=> IDP + UMP (R00970). Catalysed by uridine kinase: DMR38_01310.
Uridine <=> Uracil. Uridine + Orthophosphate <=> Uracil + alpha-D-Ribose 1-phosphate (R01876, EC 2.4.2.2). Catalysed by pyrimidine-nucleoside phosphorylase: DMR38_09075.
Uridine => UMP. dGTP + Uridine <=> dGDP + UMP (R01880). Catalysed by uridine kinase: DMR38_01310.
Uridine => UMP. dTTP + Uridine <=> dTDP + UMP (R02097). Catalysed by uridine kinase: DMR38_01310.
Uridine => UMP. dCTP + Uridine <=> dCDP + UMP (R02327). Catalysed by uridine kinase: DMR38_01310.
Uridine => UMP. dUTP + Uridine <=> dUDP + UMP (R02332). Catalysed by uridine kinase: DMR38_01310.
dUMP => dUDP. ATP + dUMP <=> ADP + dUDP (R02098, EC 2.7.4.9). Catalysed by dTMP kinase: DMR38_00620.
dUMP => Deoxyuridine. dUMP + H2O <=> Deoxyuridine + Orthophosphate (R02102, EC 3.1.3.5). Catalysed by 5'/3'-nucleotidase: surE.
Deoxyuridine <=> Uracil. Deoxyuridine + Orthophosphate <=> Uracil + 2-Deoxy-D-ribose 1-phosphate (R02484, EC 2.4.2.2). Catalysed by pyrimidine-nucleoside phosphorylase: DMR38_09075.
dTMP => Thymidine. dTMP + H2O <=> Thymidine + Orthophosphate (R01569, EC 3.1.3.5). Catalysed by 5'/3'-nucleotidase: surE.
Thymidine <=> Thymine + 2-Deoxy-D-ribose 1-phosphate. Thymidine + Orthophosphate <=> Thymine + 2-Deoxy-D-ribose 1-phosphate (R01570, EC 2.4.2.2). Catalysed by pyrimidine-nucleoside phosphorylase: DMR38_09075.
dTTP => dTMP. dTTP + H2O <=> dTMP + Diphosphate (R11323, EC 3.6.1.-). Catalysed by nucleoside triphosphate pyrophosphatase: DMR38_03440.
UTP => UMP. UTP + H2O <=> UMP + Diphosphate (R00662, EC 3.6.1.-). Catalysed by nucleoside triphosphate pyrophosphatase: DMR38_03440.
UTP => dUTP. UTP + Formate <=> dUTP + CO2 + H2O (R11635, EC 1.1.98.6). Catalysed by ribonucleoside-triphosphate reductase (formate): DMR38_00815.
CTP => CMP. CTP + H2O <=> CMP + Diphosphate (R00515, EC 3.6.1.-). Catalysed by nucleoside triphosphate pyrophosphatase: DMR38_03440.
Cytosine => Uracil. Cytosine + H2O <=> Uracil + Ammonia (R00974, EC 3.5.4.1). Catalysed by cytosine/creatinine deaminase: codA (DMR38_09820).
Cytosine <=> Cytidine. Cytidine + Orthophosphate <=> Cytosine + alpha-D-Ribose 1-phosphate (R02296, EC 2.4.2.2). Catalysed by pyrimidine-nucleoside phosphorylase: DMR38_09075.
Cytidine => CMP. ATP + Cytidine <=> ADP + CMP (R00513, EC 2.7.1.48). Catalysed by uridine kinase: DMR38_01310.
CMP => Cytidine. CMP + H2O <=> Cytidine + Orthophosphate (R00511, EC 3.1.3.5). Catalysed by 5'/3'-nucleotidase: surE.
Cytidine => CMP. UTP + Cytidine <=> UDP + CMP (R00516). Catalysed by uridine kinase: DMR38_01310.
CMP <=> CDP. ATP + CMP <=> ADP + CDP (R00512, EC 2.7.4.25). Catalysed by CMP/dCMP kinase: DMR38_10945.
CDP => dCDP. dCDP + Thioredoxin disulfide + H2O <=> Thioredoxin + CDP (R02024, EC 1.17.4.1). Catalysed by ribonucleoside-diphosphate reductase alpha chain: DMR38_03270.
dCMP => dUMP. dCMP + H2O <=> dUMP + Ammonia (R01663, EC 3.5.4.12). Catalysed by dCMP deaminase: DMR38_01060.
dCMP => Deoxycytidine. dCMP + H2O <=> Deoxycytidine + Orthophosphate (R01664, EC 3.1.3.5). Catalysed by 5'/3'-nucleotidase: surE.
dCMP <=> dCDP. ATP + dCMP <=> ADP + dCDP (R01665, EC 2.7.4.25). Catalysed by CMP/dCMP kinase: DMR38_10945.
Deoxycytidine => Deoxyuridine. Deoxycytidine + H2O <=> Deoxyuridine + Ammonia (R02485, EC 3.5.4.5). Catalysed by cytidine deaminase: DMR38_09055.
Cytidine => CMP. GTP + Cytidine <=> GDP + CMP (R00517, EC 2.7.1.48). Catalysed by uridine kinase: DMR38_01310.
Cytidine => CMP. dATP + Cytidine <=> dADP + CMP (R01548). Catalysed by uridine kinase: DMR38_01310.
Cytidine => Uridine. Cytidine + H2O <=> Uridine + Ammonia (R01878, EC 3.5.4.5). Catalysed by cytidine deaminase: DMR38_09055.
Cytidine => CMP. dGTP + Cytidine <=> dGDP + CMP (R02091). Catalysed by uridine kinase: DMR38_01310.
Cytidine => CMP. dCTP + Cytidine <=> dCDP + CMP (R02371). Catalysed by uridine kinase: DMR38_01310.
Cytidine => CMP. dUTP + Cytidine <=> dUDP + CMP (R02372). Catalysed by uridine kinase: DMR38_01310.
CTP => dCTP. CTP + Formate <=> dCTP + CO2 + H2O (R11636, EC 1.1.98.6). Catalysed by ribonucleoside-triphosphate reductase (formate): DMR38_00815.
5-Methylcytosine => Thymine. 5-Methylcytosine + H2O <=> Thymine + Ammonia (R01411, EC 3.5.4.1). Catalysed by cytosine/creatinine deaminase: codA.
3'-UMP => Uridine. 3'-UMP + H2O <=> Uridine + Orthophosphate (R01877, EC 3.1.3.6). Catalysed by 5'/3'-nucleotidase: surE.
3'-CMP => Cytidine. 3'-CMP + H2O <=> Cytidine + Orthophosphate (R02370, EC 3.1.3.6). Catalysed by 5'/3'-nucleotidase: surE.

Compounds on the reference map, across all species
UDP; DNA; RNA; CMP; CTP; L-Glutamine; UTP; Urea; beta-Alanine; UMP; Uracil; CDP; 5-Phospho-alpha-D-ribose 1-diphosphate; Carbamoyl phosphate; Thymine; Thymidine; 3-Oxopropanoate; dCMP; Orotate; Uridine; (S)-Dihydroorotate; dTDP; dTMP; dUMP; Cytosine; Malonate; 5,6-Dihydrouracil; N-Carbamoyl-L-aspartate; dCTP; dTTP; dUTP; Cytidine; Deoxyuridine; 2-Deoxy-D-ribose 1-phosphate; dCDP; Barbiturate; Deoxycytidine; 3',5'-Cyclic CMP; 3-Hydroxypropanoate; Orotidine 5'-phosphate; Pseudouridine 5'-phosphate; (R)-3-Amino-2-methylpropanoate; dUDP; 3'-UMP; Carbamate; Pseudouridine; Methylmalonate; 2',3'-Cyclic CMP; 2',3'-Cyclic UMP; 5-Methylcytosine; 3-Ureidopropionate; 5-Hydroxymethyldeoxycytidylate; 5-Methylbarbiturate; 3'-CMP; P1,P4-Bis(5'-uridyl) tetraphosphate; 2'-Deoxy-5-hydroxymethylcytidine-5'-diphosphate; 2'-Deoxy-5-hydroxymethylcytidine-5'-triphosphate; 3-Oxo-3-ureidopropanoate; (Z)-3-Ureidoacrylate peracid; (Z)-3-Peroxyaminoacrylate; Aminoacrylate; Ureidoacrylate; 3-Oxo-3-ureidoisobutyrate; (R)-5,6-Dihydrothymine; (R)-3-Ureidoisobutyrate; 3',5'-Cyclic UMP

Modules complete in this genome
De novo pyrimidine biosynthesis, glutamine (+ PRPP) => UMP (M00051)

Related pathways
Pentose phosphate pathway; Arginine biosynthesis; Alanine, aspartate and glutamate metabolism; Valine, leucine and isoleucine degradation; beta-Alanine metabolism
